Riboflavin biosynthesis in Planotetraspora silvatica

Class: Cofactor biosynthesis. Proteins placed by automatic annotation (unreviewed entries).

Sub-pathway: 2-hydroxy-3-oxobutyl phosphate from D-ribulose 5-phosphate
Step 1 of 1: 3,4-dihydroxy-2-butanone-4-phosphate synthase (EC 4.1.99.12); GTP cyclohydrolase II (EC 3.5.4.25). Genes: ribBA (Psi02_02320, A0A8J3UEL4)
  D-ribulose 5-phosphate = (2S)-2-hydroxy-3-oxobutyl phosphate + formate + H(+) [RHEA:18457]
  GTP + 4 H2O = 2,5-diamino-6-hydroxy-4-(5-phosphoribosylamino)-pyrimidine + formate + 2 phosphate + 3 H(+) [RHEA:23704]

Sub-pathway: 5-amino-6-(D-ribitylamino)uracil from GTP
Step 1 of 4: GTP cyclohydrolase II (EC 3.5.4.25). Genes: ribA_2 (Psi02_62730, A0A8J3XQY3), ribA_1 (Psi02_28070, A0A8J3XRP3)
  GTP + 4 H2O = 2,5-diamino-6-hydroxy-4-(5-phosphoribosylamino)-pyrimidine + formate + 2 phosphate + 3 H(+) [RHEA:23704]
Step 2 of 4: diaminohydroxyphosphoribosylaminopyrimidine deaminase (EC 3.5.4.26); 5-amino-6-(5-phosphoribosylamino)uracil reductase (EC 1.1.1.193). Genes: Psi02_02350 (A0A8J3UG23)
  2,5-diamino-6-hydroxy-4-(5-phosphoribosylamino)-pyrimidine + H2O + H(+) = 5-amino-6-(5-phospho-D-ribosylamino)uracil + NH4(+) [RHEA:21868]
  5-amino-6-(5-phospho-D-ribitylamino)uracil + NADP(+) = 5-amino-6-(5-phospho-D-ribosylamino)uracil + NADPH + H(+) [RHEA:17845]

Sub-pathway: riboflavin from 2-hydroxy-3-oxobutyl phosphate and 5-amino-6-(D-ribitylamino)uracil
Step 1 of 2: 6,7-dimethyl-8-ribityllumazine synthase (EC 2.5.1.78). Genes: ribH (Psi02_02310, A0A8J3XJ38)
  (2S)-2-hydroxy-3-oxobutyl phosphate + 5-amino-6-(D-ribitylamino)uracil = 6,7-dimethyl-8-(1-D-ribityl)lumazine + phosphate + 2 H2O + H(+) [RHEA:26152]
